Organism: Aliidiomarina sanyensis. Proteins placed by automatic annotation (unreviewed entries).

Sub-pathway: (S)-tetrahydrodipicolinate from L-aspartate
Step 1 of 4: aspartate kinase (EC 2.7.2.4). Genes: CWE11_00350 (A0A432WRB0)
  L-aspartate + ATP = 4-phospho-L-aspartate + ADP [RHEA:23776]
Step 1 of 4: aspartate kinase (EC 2.7.2.4); homoserine dehydrogenase (EC 1.1.1.3). Genes: CWE11_07945 (A0A432WG52)
  L-aspartate + ATP = 4-phospho-L-aspartate + ADP [RHEA:23776]
  L-homoserine + NADP(+) = L-aspartate 4-semialdehyde + NADPH + H(+) [RHEA:15761]
  L-homoserine + NAD(+) = L-aspartate 4-semialdehyde + NADH + H(+) [RHEA:15757]
Step 2 of 4: aspartate-semialdehyde dehydrogenase (EC 1.2.1.11). Genes: asd (CWE11_08950, A0A432WDK0)
  L-aspartate 4-semialdehyde + phosphate + NADP(+) = 4-phospho-L-aspartate + NADPH + H(+) [RHEA:24284]
Step 3 of 4: 4-hydroxy-tetrahydrodipicolinate synthase (EC 4.3.3.7). Genes: dapA (CWE11_03930, A0A432WN25)
  L-aspartate 4-semialdehyde + pyruvate = (2S,4S)-4-hydroxy-2,3,4,5-tetrahydrodipicolinate + H2O + H(+) [RHEA:34171]
Step 4 of 4: 4-hydroxy-tetrahydrodipicolinate reductase (EC 1.17.1.8). Genes: dapB (CWE11_08750, A0A432WEV6)
  (S)-2,3,4,5-tetrahydrodipicolinate + NAD(+) + H2O = (2S,4S)-4-hydroxy-2,3,4,5-tetrahydrodipicolinate + NADH + H(+) [RHEA:35323]
  (S)-2,3,4,5-tetrahydrodipicolinate + NADP(+) + H2O = (2S,4S)-4-hydroxy-2,3,4,5-tetrahydrodipicolinate + NADPH + H(+) [RHEA:35331]

Sub-pathway: LL-2,6-diaminopimelate from (S)-tetrahydrodipicolinate (succinylase route)
Step 1 of 3: 2,3,4,5-tetrahydropyridine-2,6-dicarboxylate N-succinyltransferase (EC 2.3.1.117). Genes: dapD (CWE11_00375, A0A432WRB2)
  (S)-2,3,4,5-tetrahydrodipicolinate + succinyl-CoA + H2O = (S)-2-succinylamino-6-oxoheptanedioate + CoA [RHEA:17325]
Step 3 of 3: succinyl-diaminopimelate desuccinylase (EC 3.5.1.18). Genes: dapE (CWE11_03905, A0A432WN97)
  N-succinyl-(2S,6S)-2,6-diaminopimelate + H2O = (2S,6S)-2,6-diaminopimelate + succinate [RHEA:22608]

Sub-pathway: DL-2,6-diaminopimelate from LL-2,6-diaminopimelate
Step 1 of 1: diaminopimelate epimerase (EC 5.1.1.7). Genes: dapF (CWE11_07740, A0A432WFZ7)
  (2S,6S)-2,6-diaminopimelate = meso-2,6-diaminopimelate [RHEA:15393]

Sub-pathway: L-lysine from DL-2,6-diaminopimelate
Step 1 of 1: diaminopimelate decarboxylase (EC 4.1.1.20). Genes: lysA (CWE11_07735, A0A432WFT8)
  meso-2,6-diaminopimelate + H(+) = L-lysine + CO2 [RHEA:15101]

Pathway: L-lysine biosynthesis via DAP pathway (amino-acid biosynthesis) in Aliidiomarina sanyensis.
